# Pde1a
Organism: Mus musculus (translated from human by orthology)
Evidence: text mining, prediction, high-throughput screens or automatic expansion of pathway diagrams; not curated as such by hand
Identifier: Q61481
Protein name: Dual specificity calcium/calmodulin-dependent 3',5'-cyclic nucleotide phosphodiesterase 1A

Text-mined or predicted regulation:
Stat1 regulates transcription of Pde1a [PAZAR, DoRothEA confidence D; PMID 17558387]
Transcription factors without a cited paper, each regulates transcription of Pde1a: Ahr, Gtf2b, Nme2, Nr4a1, Pou4f2, Sox2 [ReMap, DoRothEA confidence D]; Cebpa, Ctcf, E2f1, Egr1, Foxa1, Gata2, Gata3, Hnf4a, Prdm14, Runx1, Spi1, Tal1 [PAZAR, DoRothEA confidence D]; Otx2 [JASPAR, ReMap, DoRothEA confidence C]